# Protein modification > phosphorylation > CMGC protein kinase superfamily

Organism: Beta vulgaris
Source: MapMan bin assignment (PLAZA 5.0)

Protein modification > phosphorylation > CMGC protein kinase superfamily > CDK protein kinase families (21):
EL10As4g23452, EL10Ac6g15112, EL10Ac8g18438, EL10Ac4g09669, EL10Ac9g22447, EL10Ac5g11338, EL10Ac9g20783, EL10Ac1g01003, EL10Ac4g09701, EL10Ac6g14309, EL10Ac1g01853, EL10Ac8g18878, EL10Ac1g01642, EL10Ac2g03026, EL10Ac4g10050, EL10Ac4g08180, EL10Ac6g14610, EL10Ac4g09230, EL10Ac6g13444, EL10Ac5g11508, EL10Ac5g11070

Protein modification > phosphorylation > CMGC protein kinase superfamily > protein kinase (CLK/LAMMER) (5):
EL10Ac1g02275, EL10Ac2g02523, EL10Ac6g13876, EL10Ac7g17993, EL10Ac7g17994

Protein modification > phosphorylation > CMGC protein kinase superfamily > protein kinase (DYRK) (4):
EL10Ac3g05039 EL10Ac6g14439 EL10Ac8g19463 EL10Ac2g04837

Protein modification > phosphorylation > CMGC protein kinase superfamily > protein kinase (GSK) (6):
EL10Ac1g00512, EL10Ac4g09531, EL10Ac6g14113, EL10Ac9g20978, EL10Ac8g20576, EL10As5g23589

Protein modification > phosphorylation > CMGC protein kinase superfamily > protein kinase (SRPK) (3):
EL10Ac6g15049, EL10Ac9g21043, EL10Ac7g16758

Protein modification > phosphorylation > CMGC protein kinase superfamily > protein kinase (MAPK) (11):
EL10Ac1g00373, EL10Ac1g00621, EL10Ac6g14278, EL10Ac9g22398, EL10As8g23898, EL10Ac3g06118, EL10Ac4g08439, EL10Ac5g12824, EL10Ac9g22395, EL10Ac3g06324, EL10Ac5g11525

Protein modification > phosphorylation > CMGC protein kinase superfamily > protein kinase (RCK) (9):
EL10Ac8g20154, EL10Ac8g20398, EL10Ac8g20150, EL10Ac8g20155, EL10Ac8g20151, EL10Ac7g17936, EL10Ac8g20152, EL10Ac8g19567, EL10Ac4g07853

Protein modification > phosphorylation > CMGC protein kinase superfamily > protein kinase (STN) (2):
EL10Ac6g14494, EL10Ac7g17121

Protein modification > phosphorylation > CMGC protein kinase superfamily > CK-II protein kinase heterodimer (4):
EL10Ac1g00732, EL10Ac6g15649, EL10Ac5g12227, EL10Ac6g15637

Identifier: 18.4.3
Parent bin: Protein modification > phosphorylation
Child terms with annotated genes: Protein modification > phosphorylation > CMGC protein kinase superfamily > CDK protein kinase families (21); Protein modification > phosphorylation > CMGC protein kinase superfamily > protein kinase (CLK/LAMMER) (5); Protein modification > phosphorylation > CMGC protein kinase superfamily > protein kinase (DYRK) (4); Protein modification > phosphorylation > CMGC protein kinase superfamily > protein kinase (GSK) (6); Protein modification > phosphorylation > CMGC protein kinase superfamily > protein kinase (SRPK) (3); Protein modification > phosphorylation > CMGC protein kinase superfamily > protein kinase (MAPK) (11); Protein modification > phosphorylation > CMGC protein kinase superfamily > protein kinase (RCK) (9); Protein modification > phosphorylation > CMGC protein kinase superfamily > protein kinase (STN) (2); Protein modification > phosphorylation > CMGC protein kinase superfamily > CK-II protein kinase heterodimer (4)
